L-isoleucine biosynthesis in Nitrosomonas ureae

Class: Amino-acid biosynthesis. Proteins placed by automatic annotation (unreviewed entries).

Sub-pathway: 2-oxobutanoate from L-threonine
Step 1 of 1: threonine ammonia-lyase (EC 4.3.1.19). Genes: ilvA (SAMN05216406_11828, A0A1H2F6P4)
  L-threonine = 2-oxobutanoate + NH4(+) [RHEA:22108]

Sub-pathway: L-isoleucine from 2-oxobutanoate
Step 1 of 4: acetolactate synthase (EC 2.2.1.6). Genes: SAMN05216406_11529 (A0A1H2EV18), SAMN05216406_11530 (A0A1H9DBZ3)
  2 pyruvate + H(+) = (2S)-2-acetolactate + CO2 [RHEA:25249]
Step 2 of 4: ketol-acid reductoisomerase (NADP(+)) (EC 1.1.1.86); ketol-acid reductoisomerase [NAD(P)(+)] (EC 1.1.1.383). Genes: ilvC (SAMN05216406_11531, A0A0S3AKD6)
  (2R)-2,3-dihydroxy-3-methylbutanoate + NADP(+) = (2S)-2-acetolactate + NADPH + H(+) [RHEA:22068]
  (2R,3R)-2,3-dihydroxy-3-methylpentanoate + NADP(+) = (S)-2-ethyl-2-hydroxy-3-oxobutanoate + NADPH + H(+) [RHEA:13493]
Step 3 of 4: dihydroxy-acid dehydratase (EC 4.2.1.9). Genes: ilvD (SAMN05216406_10237, A0A1H2DQG1)
  (2R,3R)-2,3-dihydroxy-3-methylpentanoate = (S)-3-methyl-2-oxopentanoate + H2O [RHEA:27694]
  (2R)-2,3-dihydroxy-3-methylbutanoate = 3-methyl-2-oxobutanoate + H2O [RHEA:24809]
Step 4 of 4: branched-chain-amino-acid transaminase (EC 2.6.1.42). Genes: ilvE (SAMN05216406_11275, A0A0S3AFM3)
  L-isoleucine + 2-oxoglutarate = (S)-3-methyl-2-oxopentanoate + L-glutamate [RHEA:24801]
  L-leucine + 2-oxoglutarate = 4-methyl-2-oxopentanoate + L-glutamate [RHEA:18321]
  L-valine + 2-oxoglutarate = 3-methyl-2-oxobutanoate + L-glutamate [RHEA:24813]
